Lipoic acid metabolism - Corynebacterium ihumii
KEGG pathway cihu00785
Organism: Corynebacterium ihumii (Prokaryotes > Bacteria > Actinomycetota > Corynebacterium)
Genes are placed on KEGG's reference pathway by orthology. The organism may not use every step.
Class: Metabolism > Metabolism of cofactors and vitamins

[Pyruvate oxidation, pyruvate => acetyl-CoA (module M00307, complete in this genome)]
Step 1: Pyruvate + Thiamin diphosphate => 2-(alpha-Hydroxyethyl)thiamine diphosphate. Pyruvate + Thiamin diphosphate <=> 2-(alpha-Hydroxyethyl)thiamine diphosphate + CO2 (R00014, EC 1.2.4.1). Catalysed by pyruvate dehydrogenase E1 component: aceE (CIHUM_07810).
Step 2: 2-(alpha-Hydroxyethyl)thiamine diphosphate + Enzyme N6-(lipoyl)lysine <=> [Dihydrolipoyllysine-residue acetyltransferase] S-acetyldihydrolipoyllysine + Thiamin diphosphate (R03270, EC 1.2.4.1). Catalysed by pyruvate dehydrogenase E1 component: aceE.
Step 3: [Dihydrolipoyllysine-residue acetyltransferase] S-acetyldihydrolipoyllysine => Acetyl-CoA + Enzyme N6-(dihydrolipoyl)lysine. Acetyl-CoA + Enzyme N6-(dihydrolipoyl)lysine <=> CoA + [Dihydrolipoyllysine-residue acetyltransferase] S-acetyldihydrolipoyllysine (R02569, EC 2.3.1.12). Catalysed by pyruvate dehydrogenase E2 component (dihydrolipoyllysine-residue acetyltransferase): aceF (CIHUM_07625).
Alternative to steps 1-3: Pyruvate => Acetyl-CoA. Pyruvate + CoA + NAD+ <=> Acetyl-CoA + CO2 + NADH + H+ (R00209, EC 1.2.1.104). Catalysed by pyruvate dehydrogenase E1 component: aceE; dihydrolipoyl dehydrogenase: lpd (CIHUM_01230); pyruvate dehydrogenase E2 component (dihydrolipoyllysine-residue acetyltransferase): aceF.
Step 4: Enzyme N6-(dihydrolipoyl)lysine <=> Enzyme N6-(lipoyl)lysine. Enzyme N6-(dihydrolipoyl)lysine + NAD+ <=> Enzyme N6-(lipoyl)lysine + NADH + H+ (R07618, EC 1.8.1.4). Catalysed by dihydrolipoyl dehydrogenase: lpd.

[Lipoic acid biosynthesis, plants and bacteria, octanoyl-ACP => dihydrolipoyl-E2/H (module M00881, complete in this genome)]
Step 1: Octanoyl-[acp] => [Lipoyl-carrier protein E2]-N6-octanoyl-L-lysine. Octanoyl-[acp] + Lipoyl-carrier protein E2 <=> [Lipoyl-carrier protein E2]-N6-octanoyl-L-lysine + Acyl-carrier protein (R12427, EC 2.3.1.181). Catalysed by lipoyl(octanoyl) transferase: lipB (CIHUM_07650).
Step 2: [Lipoyl-carrier protein E2]-N6-octanoyl-L-lysine => Enzyme N6-(dihydrolipoyl)lysine. [Lipoyl-carrier protein E2]-N6-octanoyl-L-lysine + [Fe-S] cluster scaffold protein carrying a [4Fe-4S]2+ cluster + 2 S-Adenosyl-L-methionine + 2 Reduced [2Fe-2S] ferredoxin + 8 H+ <=> Enzyme N6-(dihydrolipoyl)lysine + [Fe-S] cluster scaffold protein + 2 Hydrogen sulfide + 4 Fe2+ + 2 L-Methionine + 2 5'-Deoxyadenosine + 2 Oxidized [2Fe-2S] ferredoxin (R12423, EC 2.8.1.8). Catalysed by lipoyl synthase: lipA (CIHUM_07655).
Step 3: From the substrate of step 1: Octanoyl-[acp] => [Glycine cleavage system H]-N6-octanoyl-L-lysine. Octanoyl-[acp] + Glycine cleavage system H <=> [Glycine cleavage system H]-N6-octanoyl-L-lysine + Acyl-carrier protein (R12428, EC 2.3.1.181). Catalysed by lipoyl(octanoyl) transferase: lipB.
Step 4: [Glycine cleavage system H]-N6-octanoyl-L-lysine => Dihydrolipoylprotein. [Glycine cleavage system H]-N6-octanoyl-L-lysine + [Fe-S] cluster scaffold protein carrying a [4Fe-4S]2+ cluster + 2 S-Adenosyl-L-methionine + 2 Reduced [2Fe-2S] ferredoxin + 8 H+ <=> Dihydrolipoylprotein + [Fe-S] cluster scaffold protein + 2 Hydrogen sulfide + 4 Fe2+ + 2 L-Methionine + 2 5'-Deoxyadenosine + 2 Oxidized [2Fe-2S] ferredoxin (R12424, EC 2.8.1.8). Catalysed by lipoyl synthase: lipA.

[Glycine cleavage system (module M00621, complete in this genome)]
Step 1: Glycine + Lipoylprotein <=> [Protein]-S8-aminomethyldihydrolipoyllysine + CO2 (R03425, EC 1.4.4.2). Catalysed by glycine cleavage system P protein (glycine dehydrogenase): gcvP (CIHUM_07635).
Step 2: [Protein]-S8-aminomethyldihydrolipoyllysine + Tetrahydrofolate <=> Dihydrolipoylprotein + 5,10-Methylenetetrahydrofolate + Ammonia (R04125, EC 2.1.2.10). Catalysed by glycine cleavage system T protein (aminomethyltransferase): gcvT (CIHUM_07640).
Step 3: Dihydrolipoylprotein <=> Lipoylprotein. Dihydrolipoylprotein + NAD+ <=> Lipoylprotein + NADH + H+ (R03815, EC 1.8.1.4). Catalysed by dihydrolipoyl dehydrogenase: lpd.
Step 4: From the substrate of step 2: Glycine + Tetrahydrofolate => Ammonia + 5,10-Methylenetetrahydrofolate. Glycine + Tetrahydrofolate + NAD+ <=> 5,10-Methylenetetrahydrofolate + Ammonia + CO2 + NADH + H+ (R01221, EC 1.4.1.27). Catalysed by glycine cleavage system P protein (glycine dehydrogenase): gcvP; dihydrolipoyl dehydrogenase: lpd; glycine cleavage system T protein (aminomethyltransferase): gcvT; glycine cleavage system H protein: gcvH (CIHUM_07645).

[Further reactions]
2-Oxoglutarate + Thiamin diphosphate => 3-Carboxy-1-hydroxypropyl-ThPP. 2-Oxoglutarate + Thiamin diphosphate <=> 3-Carboxy-1-hydroxypropyl-ThPP + CO2 (R00621, EC 1.2.4.2). Catalysed by multifunctional 2-oxoglutarate metabolism enzyme: odhA (CIHUM_04465).
3-Carboxy-1-hydroxypropyl-ThPP + Enzyme N6-(lipoyl)lysine <=> [Dihydrolipoyllysine-residue succinyltransferase] S-succinyldihydrolipoyllysine + Thiamin diphosphate (R03316, EC 1.2.4.2). Catalysed by multifunctional 2-oxoglutarate metabolism enzyme: odhA.
[Dihydrolipoyllysine-residue succinyltransferase] S-succinyldihydrolipoyllysine => Succinyl-CoA + Enzyme N6-(dihydrolipoyl)lysine. Succinyl-CoA + Enzyme N6-(dihydrolipoyl)lysine <=> CoA + [Dihydrolipoyllysine-residue succinyltransferase] S-succinyldihydrolipoyllysine (R02570, EC 2.3.1.61). Catalysed by multifunctional 2-oxoglutarate metabolism enzyme: odhA.

[Modules complete in this genome]
Glycine cleavage system (M00621)
Pyruvate oxidation, pyruvate => acetyl-CoA (M00307)
Lipoic acid biosynthesis, plants and bacteria, octanoyl-ACP => dihydrolipoyl-E2/H (M00881)
